Organism: Cucumis sativus
Source: CucumberCyc enzyme list, placed on PMN pathways by enzyme name (computationally predicted pathway/genome database)

Steps:
1. 1,2-dipalmitoyl-phosphatidylcholine + H2O => 1-16:0-2-lysophosphatidylcholine + palmitate + H+ (EC 3.1.1.4)
   no enzyme is linked to this step in the database
   follows step 2
2. 1-16:0-2-lysophosphatidylcholine + palmitoyl-CoA <=> 1,2-dipalmitoyl-phosphatidylcholine + coenzyme A (EC 2.3.1.23)
   no enzyme is linked to this step in the database
   follows step 3
3. a phosphatidylcholine + a 1,2-diacyl-sn-glycerol => a triacyl-sn-glycerol + a 2-lysophosphatidylcholine (EC 2.3.1.158)
   enzyme: Phospholipid:diacylglycerol acyltransferase, encoded by Cucsa.385510, Cucsa.360360, Cucsa.037130

Genes (3): Cucsa.385510, Cucsa.360360, Cucsa.037130

Pathway name: phospholipid remodeling (phosphatidylcholine, yeast)

Identifier: PWY-7416
Pathway class: Phosphatidylcholine Biosynthesis
Linked pathways: 1,2-dipalmitoyl-phosphatidylcholine -> phosphatidylcholine biosynthesis V
Evidence in the reference record: experimental
References: PMID 22345606, 14321173, 31173, 14413818, 17726007, 16339082, 22090344, 19608739, 7871882, 16135509, 16267052, 20332534, 9930410, 15588229

Summary (from the reference record of this pathway):
The homeostasis of glycerophospholipids constitutes an indispensable element for buildup, maintenance and component dynamics of cell membranes in all organisms. The many different phospholipid molecular species found in yeast basically vary in their composition of fatty acids esterified to the sn-1 and sn-2 position of a phosphorylated glycerol and a head group which can either be a choline, ethanolamine, L-serine, myo-inositol or the one phospholipid without a head group, i.e. phosphatidate (for example 1-18:1-2-18:1-phosphatidylethanolamine) [PMID 14321173, 22345606]. After the de novo synthesis of phospholipids in the Kennedy pathway (see diacylglycerol and triacylglycerol biosynthesis, phosphatidylcholine biosynthesis I) glycerophospholipids can be degraded (see triacylglycerol degradation, phospholipids degradation) and remodeled (this pathway; see also phospholipid remodeling (phosphatidylethanolamine) and phospholipid remodeling (phosphatidate)). The latter has been proposed by William E.M. Lands [PMID 14413818] who describes in the eponymous 'Lands cycle' a de-acylation-re-acylation process of phospholipids typically characterized by saturated acyl chains at the sn-1 and unsaturated acyl chains at the sn-2 position [PMID 7871882].

This remodeling process starts with the de-acylation at the sn-2 position of phospholipids catalyzed by phospholipases (e.g. phospholipase A2) generating the corresponding lyso-phospholipids. The resulting lyso-phospholipids represent the substrates for acyl-CoA dependent lyso-phospholipid acyltransferases or phospholipid transacylases which can re-acylate the sn-2 position. Generally, the Lands cycle constitutes an exchange of fatty acids at the sn-2 position which is an substantial factor in the maintenance of the homeostasis of phospholipids [PMID 17010666]. This de- and re-acylation process translates into many physiological functions, for example increasing membrane fluidity through a higher percentage of unsaturated acyl chains, re-esterification of exogenous lyso-phospholipids [PMID 17726007], buffering excess toxic fatty acids [PMID 22090344, 19608739] and maintenance of the intrinsic membrane curvature necessary to preserve membrane integrity [PMID 16339082, 31173].

In the phosphatidylcholine remodeling pathway the de-acylation of 1,2-dipalmitoyl-phosphatidylcholine is catalyzed by the phospholipase A2 activity of the triacylglycerol lipase TGL4p [PMID 16135509, 16267052, 20332534] whereas the re-acylation of 1-16:0-2-lysophosphatidylcholine is carried out by the acyl-CoA dependent lyso-phosphatidylcholine acyltransferase (TAZ1p) [PMID 9930410, 15588229]. Phosphatidylcholine (PC) is a very dominant phospholipid species in membranes of most eukaryotic organisms [PMID 17010666] and as such its homeostasis must be under a very tight control to ensure the proper functioning of cell membranes [PMID 16339082].
